Protein translocation > chloroplast > inner envelope Sec2 post-import insertion system > component SecY2
Manihot esculenta, MapMan bin assignment (MapMan store resource 540)

Identifier: 23.1.4.2
Parent bin: Protein translocation > chloroplast > inner envelope Sec2 post-import insertion system

Genes assigned to this bin (1):
- LOC110615887 (preprotein translocase subunit SCY2, chloroplastic)
